Organism: Streptomyces caelestis. Proteins placed by automatic annotation (unreviewed entries).

Sub-pathway: GDP-L-fucose from GDP-alpha-D-mannose
Step 2 of 2: GDP-L-fucose synthase (EC 1.1.1.271). Genes: fcl (HDA41_003552, A0A7W9H4K8)
  GDP-beta-L-fucose + NADP(+) = GDP-4-dehydro-alpha-D-rhamnose + NADPH + H(+) [RHEA:18885]

Pathway: GDP-L-fucose biosynthesis via de novo pathway (nucleotide-sugar biosynthesis) in Streptomyces caelestis.
